Amino Acid Metabolism in Allochromatium warmingii DSM 173
Subsystem of EMBL GEMs Allochromatium warmingii DSM 173, a genome-scale metabolic model of Allochromatium warmingii DSM 173. It holds 4 reactions and 4 genes.
The model file names no subsystems; reactions are grouped by the subsystem or pathway that their identifiers have in BiGG, VMH, KEGG or MetaCyc, so a group may be only a fragment of its pathway.

reaction | equation | compartment | EC | gene rule | PMID
CSPMDDH: Carboxyspermidine dehydrogenase | L-Aspartate 4-semialdehyde + H+ + NADPH + Putrescine => H2O + NADP+ + Carboxyspermidine | cytosol | 1.5.1.43 | WP_091333686.1 | -
CSPMDDC: Carboxynorspermidine decarboxylase | H+ + Carboxyspermidine => CO2 + Spermidine | cytosol | 4.1.1.96 | WP_091333738.1 | -
ORNTAC: Ornithine transacetylase | N2-Acetyl-L-ornithine + L-Glutamate <=> N-Acetyl-L-glutamate + Ornithine | cytosol | 2.3.1.35 | WP_091331486.1 | -
STPT1: Phosphoserine:homoserine phosphotransferase | L-Homoserine + O-Phospho-L-serine => O-Phospho-L-homoserine + L-Serine | cytosol | - | WP_091332667.1 | -

Genes: WP_091333738.1, WP_091333686.1, WP_091331486.1, WP_091332667.1